Organism: Tarenaya hassleriana
Source: MapMan bin assignment (PLAZA 5.0)

Genes assigned to this bin (2):
- THA.LOC104812691
- THA.LOC104814351

MapMan bin: Protein homeostasis > ubiquitin-proteasome system > 26S proteasome > 20S core particle > beta-type components > component beta type-5
Identifier: 19.2.5.1.2.5
Parent bin: Protein homeostasis > ubiquitin-proteasome system > 26S proteasome > 20S core particle > beta-type components
